Organism: Kribbella rubisoli. Proteins placed by automatic annotation (unreviewed entries).

Member: trehalose-phosphatase (EC 3.1.3.12). Genes: EV645_2909 (A0A4Q7WXK9)
  alpha,alpha-trehalose 6-phosphate + H2O = alpha,alpha-trehalose + phosphate [RHEA:23420]
Other members. Genes: EV645_4753 (A0A4V2FXI8)

Pathway: trehalose biosynthesis (glycan biosynthesis) in Kribbella rubisoli.
